Organism: Corynebacterium terpenotabidum Y-11. Proteins placed by automatic annotation (unreviewed entries).

Sub-pathway: ppGpp from GTP
Step 1 of 2: GTP diphosphokinase (EC 2.7.6.5). Genes: A606_06095 (S4XE84)
  GTP + ATP = guanosine 3'-diphosphate 5'-triphosphate + AMP [RHEA:22088]

Pathway: ppGpp biosynthesis (purine metabolism) in Corynebacterium terpenotabidum Y-11.
